Metabolic network rhea_STAA8 of Staphylococcus aureus (strain NCTC 8325 / PS 47): one group of reactions.

- 4-hydroxy-tetrahydrodipicolinate reductase: (2S,4S)-4-hydroxy-2,3,4,5-tetrahydrodipicolinate + NADH + H(+) <=> NAD(+) + (S)-2,3,4,5-tetrahydrodipicolinate + H2O [generic compartment 1]. Genes: SAOUHSC_01397
- 4-hydroxy-tetrahydrodipicolinate reductase: (2S,4S)-4-hydroxy-2,3,4,5-tetrahydrodipicolinate + NADPH + H(+) <=> NADP(+) + (S)-2,3,4,5-tetrahydrodipicolinate + H2O [generic compartment 1]. Genes: SAOUHSC_01397
- epoxyqueuosine reductase: AH2 + epoxyqueuosine(34) in tRNA <=> queuosine(34) in tRNA + A + H2O [generic compartment 1]. Genes: SAOUHSC_01989
- heme a synthase: 2 AH2 + Heme A <=> Fe(II)-heme o + 2 A + H2O [generic compartment 1]. Genes: SAOUHSC_01065
- formate dehydrogenase: NADH + CO2 <=> NAD(+) + formate [generic compartment 1]. Genes: SAOUHSC_02582

Group: Oxidoreductases: acting on CH or CH2 groups (EC 1.17)
